# Cytoskeleton organisation > microtubular network > microtubule Tubulin heterodimer formation > gamma-Tubulin Ring Complex (gamma-TuRC) > component GCP4

Organism: Physcomitrium patens
Source: MapMan bin assignment (MapMan store resource 542)

Genes assigned to this bin (1):
- pp3c14_20420v3.1

Identifier: 20.1.2.1.4
Parent bin: Cytoskeleton organisation > microtubular network > microtubule Tubulin heterodimer formation > gamma-Tubulin Ring Complex (gamma-TuRC)
